Organism: Phycicoccus duodecadis. Proteins placed by automatic annotation (unreviewed entries).

Sub-pathway: 2-hydroxy-3-oxobutyl phosphate from D-ribulose 5-phosphate
Step 1 of 1: 3,4-dihydroxy-2-butanone-4-phosphate synthase (EC 4.1.99.12); GTP cyclohydrolase II (EC 3.5.4.25). Genes: ribBA (ATL31_3231, A0A2N3YNB8)
  D-ribulose 5-phosphate = (2S)-2-hydroxy-3-oxobutyl phosphate + formate + H(+) [RHEA:18457]
  GTP + 4 H2O = 2,5-diamino-6-hydroxy-4-(5-phosphoribosylamino)-pyrimidine + formate + 2 phosphate + 3 H(+) [RHEA:23704]

Sub-pathway: 5-amino-6-(D-ribitylamino)uracil from GTP
Step 2 of 4: diaminohydroxyphosphoribosylaminopyrimidine deaminase (EC 3.5.4.26); 5-amino-6-(5-phosphoribosylamino)uracil reductase (EC 1.1.1.193). Genes: ATL31_3229 (A0A2N3YNG7)
  2,5-diamino-6-hydroxy-4-(5-phosphoribosylamino)-pyrimidine + H2O + H(+) = 5-amino-6-(5-phospho-D-ribosylamino)uracil + NH4(+) [RHEA:21868]
  5-amino-6-(5-phospho-D-ribitylamino)uracil + NADP(+) = 5-amino-6-(5-phospho-D-ribosylamino)uracil + NADPH + H(+) [RHEA:17845]

Sub-pathway: riboflavin from 2-hydroxy-3-oxobutyl phosphate and 5-amino-6-(D-ribitylamino)uracil
Step 1 of 2: 6,7-dimethyl-8-ribityllumazine synthase (EC 2.5.1.78). Genes: ribH (ATL31_3232, A0A2N3YNC9)
  (2S)-2-hydroxy-3-oxobutyl phosphate + 5-amino-6-(D-ribitylamino)uracil = 6,7-dimethyl-8-(1-D-ribityl)lumazine + phosphate + 2 H2O + H(+) [RHEA:26152]

Pathway: riboflavin biosynthesis (cofactor biosynthesis) in Phycicoccus duodecadis.
